Organism: Arabidopsis thaliana
Source: MapMan bin assignment (Mercator4 X4, Ensembl Plants 39)

Genes assigned to this bin (1):
- AT2G07696 (Ribosomal protein S7p/S5e family protein)

MapMan bin: Protein biosynthesis > organelle translation machineries > mitochondrial ribosome > small subunit proteome > mtRPS7 component
Identifier: 17.6.1.2.6
Parent bin: Protein biosynthesis > organelle translation machineries > mitochondrial ribosome > small subunit proteome
